Pyridoxal 5'-phosphate biosynthesis in Actinoplanes derwentensis

Class: Cofactor biosynthesis. Proteins placed by automatic annotation (unreviewed entries).

Member: pyridoxal 5'-phosphate synthase (glutamine hydrolyzing) (EC 4.3.3.6). Genes: pdxS (SAMN04489716_8803, A0A1H2DA51)
  aldehydo-D-ribose 5-phosphate + D-glyceraldehyde 3-phosphate + L-glutamine = pyridoxal 5'-phosphate + L-glutamate + phosphate + 3 H2O + H(+) [RHEA:31507]
Member: pyridoxal 5'-phosphate synthase (glutamine hydrolyzing) (EC 4.3.3.6); glutaminase (EC 3.5.1.2). Genes: pdxT (SAMN04489716_8804, A0A1H2D9U4)
  aldehydo-D-ribose 5-phosphate + D-glyceraldehyde 3-phosphate + L-glutamine = pyridoxal 5'-phosphate + L-glutamate + phosphate + 3 H2O + H(+) [RHEA:31507]
  L-glutamine + H2O = L-glutamate + NH4(+) [RHEA:15889]
